A KEGG organism pathway
Organism: Mycobacterium hainanense (Prokaryotes > Bacteria > Actinomycetota > Mycobacterium)
Derived from the reference map by orthology, which does not show that the pathway is active here.
Only part of this genome's gene assignments is listed here.

## Reactions
  L-Alanine <=> D-Alanine (R00401, EC 5.1.1.1). Catalysed by alanine racemase: alr (ACEL92_22295).
  D-Glutamine => D-Glutamate. D-Glutamine + H2O <=> D-Glutamate + Ammonia (R01579, EC 3.5.1.2). Catalysed by phosphoribosylformylglycinamidine synthase subunit PurQ / glutaminase: purQ (ACEL92_03730).
  D-Glutamate => UDP-N-acetylmuramoyl-L-alanyl-D-glutamate. ATP + UDP-N-acetylmuramoyl-L-alanine + D-Glutamate <=> ADP + Orthophosphate + UDP-N-acetylmuramoyl-L-alanyl-D-glutamate (R02783, EC 6.3.2.9). Catalysed by UDP-N-acetylmuramoylalanine--D-glutamate ligase: murD (ACEL92_11600).
  L-Glutamate <=> D-Glutamate (R00260, EC 5.1.1.3). Catalysed by glutamate racemase: murI (ACEL92_07870).
  LL-2,6-Diaminoheptanedioate <=> meso-2,6-Diaminoheptanedioate (R02735, EC 5.1.1.7). Catalysed by diaminopimelate epimerase: dapF (ACEL92_17685).
  meso-2,6-Diaminoheptanedioate => L-Lysine. meso-2,6-Diaminoheptanedioate <=> L-Lysine + CO2 (R00451, EC 4.1.1.20). Catalysed by diaminopimelate decarboxylase: lysA (ACEL92_06200), lysA (ACEL92_07645).

This pathway is D-Amino acid metabolism - Mycobacterium hainanense.
KEGG pathway mhaf00470
Class: Metabolism > Metabolism of other amino acids
